# RNA processing > RNA surveillance > mRNA deadenylation-dependent decay > mRNA decapping complex

Organism: Prasinoderma coloniale
Source: MapMan bin assignment (PLAZA 5.0)

RNA processing > RNA surveillance > mRNA deadenylation-dependent decay > mRNA decapping complex > regulatory component DCP1 (1):
PRCOL_00002540

RNA processing > RNA surveillance > mRNA deadenylation-dependent decay > mRNA decapping complex > hydrolase component DCP2 (1):
- PRCOL_00003742

Identifier: 16.4.2.2
Parent bin: RNA processing > RNA surveillance > mRNA deadenylation-dependent decay
Child terms with annotated genes: RNA processing > RNA surveillance > mRNA deadenylation-dependent decay > mRNA decapping complex > regulatory component DCP1 (1); RNA processing > RNA surveillance > mRNA deadenylation-dependent decay > mRNA decapping complex > hydrolase component DCP2 (1)
